Organism: Paraburkholderia lycopersici. Proteins placed by automatic annotation (unreviewed entries).

Sub-pathway: (S)-malate from isocitrate
Step 2 of 2: malate synthase (EC 2.3.3.9). Genes: SAMN05421548_103129 (A0A1G6HTS0)
  glyoxylate + acetyl-CoA + H2O = (S)-malate + CoA + H(+) [RHEA:18181]

Pathway: glyoxylate cycle (carbohydrate metabolism) in Paraburkholderia lycopersici.
